Reactions with no subsystem in Alkalibacterium pelagium DSM 19183
Subsystem of EMBL GEMs Alkalibacterium pelagium DSM 19183, a genome-scale metabolic model of Alkalibacterium pelagium DSM 19183. It holds 14 reactions and 11 genes.

- NADP+ + Butanol -> Butanal + H+ + NADPH in the cytosol. Alcohol dehydrogenase (butanol) NADP depnedent (EC 1.1.1, 1.1.1.-, 1.1.1.1), encoded by WP_091482934.1.
- Reduced FMN + NADP+ -> FMN + H+ + NADPH in the cytosol. NAD(P)H-flavin oxidoreductase (EC 1.5.1.39), encoded by WP_091479953.1.
- Oxidized glutathione + 2 H2O <-> 2 Reduced glutathione + Hydrogen peroxide in the extracellular space. Glutathione peroxidase, encoded by WP_091481594.1.
- Acetoacetyl-CoA + H+ + NADH <-> NAD+ + S 3 Hydroxybutyryl CoA in the cytosol. 3 hydroxyacyl CoA dehydrogenase  acetoacetyl CoA, encoded by WP_091482839.1.
- S 3 Hydroxybutyryl CoA <-> Crotonoyl-CoA + H2O in the cytosol. 3 hydroxyacyl CoA dehydratase  3 hydroxybutanoyl CoA, no gene assigned.
- Acetoacetyl-CoA + Acetyl-CoA + H2O -> CoA + H+ + Hydroxymethylglutaryl CoA in the cytosol. Hydroxymethylglutaryl CoA synthase (ir) (EC 2.3.3.10), encoded by WP_091479628.1.
- 2 H+ + 2 NADPH + Hydroxymethylglutaryl CoA -> CoA + 2 NADP+ + R Mevalonate in the cytosol. Hydroxymethylglutaryl CoA reductase (ir) (EC 1.1.1.34), encoded by WP_091479720.1.
- 5-Formamido-1-(5-phospho-D-ribosyl)imidazole-4-carboxamide -> H2O + IMP in the cytosol. IMP cyclohydrolase (EC 3.5.4.10), encoded by WP_091480087.1.
- Nicotinate D-ribonucleotide + Diphosphate <-> H+ + Nicotinate + 5-Phospho-alpha-D-ribose 1-diphosphate in the cytosol. Nicotinate phosphoribosyltransferase, encoded by WP_091478219.1.
- 3-Phospho-D-glycerate <-> D-Glycerate 2-phosphate in the cytosol. Phosphoglycerate mutase (EC 5.4.2.12), encoded by WP_091482136.1 or WP_091482145.1.
- 2 Reduced glutathione + S-Sulfo-L-cysteine <-> L-Cysteine + Oxidized glutathione + H+ + Sulfite in the cytosol. SCYSSL, no gene assigned.
- 0.000215957 10-Formyltetrahydrofolate + 0.497466 L-Alanine + 0.000215957 S-Adenosyl-L-methionine + 0.286451 L-Arginine + 0.233442 L-Asparagine + 0.233442 L-Aspartate + 52.4155 ATP + 0.00504062 Calcium + 0.00504062 Chloride + 0.000557809 CoA + 9.68419e-05 Co2+ + 0.129292 CTP + 0.000686609 Cu2+ + 0.0886878 L-Cysteine + 0.0253397 DATP + 0.0261638 DCTP + 0.0261638 DGTP + 0.0253397 DTTP + 0.000215957 FAD + 0.00650293 Fe2+ + 0.00756142 Fe3+ + 0.254849 L-Glutamine + 0.254849 L-Glutamate + 0.59329 Glycine + 0.208303 GTP + 47.0666 H2O + 0.0917461 L-Histidine + 0.281354 L-Isoleucine + 0.189029 Potassium + 0.436303 L-Leucine + 0.332324 L-Lysine + 0.148832 L-Methionine + 0.00840103 Magnesium + 0.000215957 5,10-Methylenetetrahydrofolate + 0.000669178 Mn2+ + 9.68419e-05 Menaquinol 8 + 0.00177318 NAD+ + 0.000432883 NADP+ + 0.179414 L-Phenylalanine + 0.214074 L-Proline + 0.000215957 Pyridoxal 5'-phosphate + 0.000215957 Riboflavin + 0.208977 L-Serine + 0.004201 Sulfate + 0.000215957 5,6,7,8-Tetrahydrofolate + 0.000215957 Thiamine diphosphate + 0.245675 L-Threonine + 0.0550478 L-Tryptophan + 0.133541 L-Tyrosine + 0.0968419 Undecaprenyl-diphospho-N-acetylmuramoyl-(N-acetylglucosamine)-L-ala-D-glu-meso-2,6-diaminopimeloyl-D-ala-D-ala + 0.139553 UTP + 0.409798 L-Valine + 0.000330231 Zinc -> 52.2462 ADP + 52.2462 H+ + 52.242 Phosphate + 0.749462 Diphosphate in the cytosol. Biomass reaction, no gene assigned.
- H2O + L Cystathionine -> L-Homocysteine + Ammonium + Pyruvate in the cytosol. Cystathionine b lyase, no gene assigned.
- L-Homocysteine + L-Serine -> H2O + L Cystathionine in the cytosol. Cystathionine b synthase, encoded by WP_091478133.1.